Glycerol degradation via glycerol kinase pathway in Acetobacter lovaniensis

Class: Polyol metabolism. Proteins placed by automatic annotation (unreviewed entries).

Sub-pathway: sn-glycerol 3-phosphate from glycerol
Step 1 of 1: glycerol kinase (EC 2.7.1.30). Genes: glpK (HNR55_002905, A0A841QIM7)
  glycerol + ATP = sn-glycerol 3-phosphate + ADP + H(+) [RHEA:21644]
